# Traes_5DL_9CC4EC839 targets (part 1 of 2)

Organism: Triticum aestivum
Source: PlantRegMap

Genes with the motif in their promoter (2315):
Traes_5AL_1F53B0867, Traes_1AL_17F456C3A, EPlTAEG00000006142, Traes_2DS_3BE92947C, Traes_3B_5D637DDD8, Traes_4DL_2FB4B910F, TRAES3BF186700060CFD_g, Traes_5DS_BD2AFF47A, Traes_2AS_9CFA03D22, Traes_6DS_19F182648, EPlTAEG00000000265, Traes_1BS_C9E497964, Traes_2BS_7CBF55D5C, EPlTAEG00000005996, Traes_7DL_AD2356120, Traes_6DS_BEEC80AAF, Traes_5DL_89CF7F5DE, Traes_7DS_2058D75AB, Traes_1DS_E1CADA6C01, EPlTAEG00000001750, Traes_3DS_5A3EE1394, Traes_2BS_5A2E83BF6, EPlTAEG00000006135, Traes_3AS_2388C9B01, Traes_7BL_02993694F,
Traes_5AL_F5534777D, Traes_7BS_ACE0154FB, Traes_2BL_915C60B6E, Traes_4AS_C23F9BFB9, Traes_7BS_403DA58AA, EPlTAEG00000006830, EPlTAEG00000001291, Traes_1BL_FE7317276, TRAES3BF094000010CFD_TG, EPlTAEG00000005610, Traes_3DL_0BA6A3FF4, Traes_5AL_E3B5D946D, Traes_5DS_04753421E, TRAES3BF136200010CFD_g, Traes_3DL_F5534777D, Traes_7BS_A073543121, Traes_6BS_F2B8B4E55, EPlTAEG00000009583, Traes_5BS_4B7CBAE3F, Traes_7DL_CBE05D40F, Traes_5DL_5437177F6, Traes_4AL_C0D282E5E, Traes_2AS_7C34895C01, Traes_5DS_DB6C445EB, Traes_5DL_9D713AD9C,
Traes_6AS_C69764C78, Traes_5DS_4C00D348F, Traes_4AL_66A7951AC, EPlTAEG00000010127, TRAES3BF089500080CFD_g, EPlTAEG00000004590, Traes_5AL_5A18DFD791, Traes_5DL_56CD9199A, TRAES3BF080500040CFD_g, Traes_5BL_CD0583CFE, EPlTAEG00000000138, Traes_3AL_3DBFE1212, Traes_2BL_5BBCBA531, TRAES3BF122000050CFD_g, TRAES3BF093200010CFD_TG, TRAES3BF168400200CFD_g, Traes_5BL_C6ED1811F, Traes_5BL_41A447CB6, Traes_6BS_46641470F, Traes_3AL_7CC0C8632, Traes_5BL_E9A0FB4CC, Traes_3DL_CB7760E7B, Traes_7DS_6C7AE6FF8, TRAES3BF159000030CFD_g, Traes_3DL_8274C35C0,
Traes_5AL_672BAD76F, Traes_2BS_DFC825EBF, EPlTAEG00000005809, Traes_4DL_A739DE8B2, Traes_6BL_982B2D8E6, EPlTAEG00000008307, Traes_6DL_ED6B591EB, Traes_1BL_40A53AE40, Traes_1BL_A33EB1B0C, Traes_4DS_3E68DA4011, Traes_1AL_50174A304, Traes_2BL_CF4A6D5B7, Traes_6AL_E219EECF9, Traes_3AS_BB8C58BB0, Traes_7BL_0810BCD7B, Traes_2BS_94D8733BD, Traes_2AL_82D23D918, Traes_1BL_38E885459, Traes_1AL_CF7700D6A, EPlTAEG00000001709, Traes_7AL_95FA4DBC0, Traes_1AS_49D585BA6, Traes_2AL_AF02A6B9B, EPlTAEG00000003974, Traes_5AS_F5534777D,
Traes_7DL_66AD9FDA9, Traes_1AL_1EBD4E9F5, Traes_1AS_7C8930152, Traes_3DL_A0358F8F5, Traes_5DL_DB575B1BC, Traes_2BL_EF510548D, Traes_1DS_F48ECE34A, EPlTAEG00000008277, Traes_2AS_F5534777D, EPlTAEG00000007836, EPlTAEG00000008070, EPlTAEG00000001821, Traes_4BL_EEB8BBB6B, Traes_5AL_BBEF740F0, Traes_6DL_A4CE8D26B, Traes_2BL_B194FF93B, Traes_5DL_A2F035707, TRAES3BF007300110CFD_TG, Traes_2DL_49EE16C62, Traes_4AS_FF5C27E0A, Traes_1AS_3A70AC2BD, Traes_6DL_F5534777D, EPlTAEG00000003380, Traes_4DS_A4C6E51AC, Traes_1DL_8B6479A98,
Traes_2DS_1772F1A6D, Traes_2BS_89A3A269B, Traes_2BL_F9BD2B7C8, Traes_5BS_DFCC9863A, TRAES3BF273300060CFD_g, Traes_4AL_DAFF3161B, Traes_3DL_B1A834FE0, Traes_7AS_FFB7CAFC3, Traes_2BL_0574E1B45, Traes_4BL_6B601836D, Traes_2DL_3D34E7D16, TRAES3BF067800150CFD_g, Traes_2DL_1AE2A05E8, Traes_4AS_D5F8B2031, Traes_4BS_D989297BB, Traes_5DL_0BA03F514, Traes_1BL_9F08B6CF1, Traes_1AS_4025A300E, Traes_5BL_301BE6FAC, Traes_5BL_68A5FC522, EPlTAEG00000002483, Traes_2BS_D7F40DF36, TRAES3BF005300030CFD_g, Traes_1AL_EEB8BBB6B, Traes_6DS_00BE14814,
Traes_7DL_68CB1808C, Traes_3AL_E5BB092DA, Traes_4AS_8F8B908D3, Traes_1AS_92A698B19, Traes_4AL_3EAB9CEC71, Traes_3AL_7165463B5, Traes_4AS_FA7E65184, Traes_7BL_E0DACEF5E, Traes_1BL_7F9006C51, Traes_3AL_D2C3599B4, Traes_2DL_E10B30E7F, TRAES3BF065400150CFD_g, EPlTAEG00000006921, Traes_1BS_F5534777D, Traes_4AL_495BDF779, Traes_7BS_C4B4EE94A, EPlTAEG00000006495, Traes_2BL_4EF274D5E, Traes_6BS_8B1A5A468, Traes_6DL_9BBC6BC23, Traes_2DL_3F7338024, Traes_3AS_8A02C5D7D, Traes_2AS_6B7ED6D7F, Traes_5BS_24E6B4649, Traes_7AL_994EA104D,
Traes_4BL_FD062DC88, Traes_7AL_06B7D556A, Traes_4DS_B64CF5468, EPlTAEG00000007538, EPlTAEG00000001570, Traes_3AL_89066EF1F, EPlTAEG00000005889, Traes_2DS_C911681D1, Traes_1BS_2E1FAB96A, Traes_1BS_228D5BA15, EPlTAEG00000003023, Traes_5BL_04753421E, Traes_2AS_EEB8BBB6B, Traes_7AS_C7023CC03, Traes_5DL_9E18D52F1, EPlTAEG00000006783, Traes_6AL_7FA33408C, Traes_5BS_F9D2C42AB, Traes_4BL_51CB77408, EPlTAEG00000004074, Traes_1AL_85C47127F, Traes_7DS_B68F60932, Traes_3B_A6ED47B15, Traes_5AL_C7B352830, Traes_4AL_26567AFFC,
Traes_5DS_F5534777D, Traes_6DS_FA1F082FC, Traes_4BL_5ADA16FBF, Traes_1AL_A117AF398, Traes_2AS_BCB9DE870, EPlTAEG00000008463, Traes_2DS_BB641EB7A, Traes_1AL_FF0B5BCAE, Traes_1BL_F5534777D1, TRAES3BF060400100CFD_g, TRAES3BF100000010CFD_TG, Traes_3DS_5F195E7FC, Traes_2BL_00A5A1BF2, EPlTAEG00000005992, EPlTAEG00000002479, Traes_7AS_80FBCDA272, Traes_2DL_4DDB43311, Traes_5BL_AF1170094, Traes_7DS_4E05EE033, Traes_5BL_3128A316D, Traes_1DS_DB640E631, Traes_7AL_B1F81BA1B, Traes_2AL_C8CBB1EA4, EPlTAEG00000002240, Traes_2DS_05F454C37,
Traes_4BL_F3149302D, Traes_2DS_F5534777D, Traes_4AL_2FC8027D2, Traes_6BL_DC2EDB944, Traes_2DS_3017E946B, Traes_2BL_B9538B34A, Traes_7BL_03672735D, Traes_1AL_95E05F3D5, Traes_4BL_F180624902, Traes_1DS_3459AC5FC, EPlTAEG00000010084, Traes_5DL_3208D809A, Traes_2AL_23752940A, EPlTAEG00000006915, Traes_1DS_89E48DFE2, Traes_2DS_863452C0F, EPlTAEG00000007317, Traes_5BL_E09BB1D0F, Traes_3AL_096A543E1, EPlTAEG00000002592, Traes_3AS_A7DCEF5BA, Traes_7DS_510BB2BAD, Traes_5BS_710D95AB5, Traes_3B_1DF60D14E, Traes_5BL_6634A5AD6,
Traes_1AL_D4634EE31, Traes_3DL_C7D29CE9D, Traes_6DS_04753421E1, Traes_2AL_B22F43311, Traes_1BL_AC5D99A76, EPlTAEG00000002589, Traes_5BL_53B6EC351, Traes_7BL_DA56AD247, EPlTAEG00000001549, Traes_2BL_8A124AF0E, Traes_3DS_D0C4A4656, Traes_5DL_56BCDDF00, Traes_3DL_C3C92DF10, Traes_4AL_5D644DE5A, Traes_2DS_144CE9D71, Traes_4AL_6564AE92F, Traes_4BL_979083044, TRAES3BF266400070CFD_TG, Traes_2DS_3D954C125, Traes_6DL_EEB8BBB6B, Traes_2AL_98D84F920, Traes_7AS_F1238127F, Traes_1DL_7ED61F347, EPlTAEG00000006861, EPlTAEG00000005288,
Traes_4BS_BA657C110, Traes_7BS_3232D7FAC, TRAES3BF001200030CFD_g, Traes_5BS_6449E6323, Traes_3AS_48B8532F4, Traes_3AS_5B258E7EB, TRAES3BF035700050CFD_g, Traes_2AS_5A5B47439, TRAES3BF050800030CFD_g, Traes_2AS_B4AC65E2B, Traes_7AS_8E2CE95AF, Traes_2DS_41054BBD7, Traes_5DS_5759E69B3, Traes_2DS_B1480A165, Traes_2AL_04753421E, Traes_7DS_B46EBEC33, TRAES3BF039800050CFD_g, EPlTAEG00000007717, Traes_3B_6602363A3, Traes_1BS_AAFD1FFD0, Traes_2BL_CEDF4CB84, EPlTAEG00000005955, Traes_5BL_AF9E1AF2F, Traes_4BS_4F5887DDB1, Traes_5DS_BE6F6434E,
TRAES3BF002700050CFD_g, EPlTAEG00000004287, Traes_5AS_1385E5CAB, Traes_5BL_F977DE803, Traes_6AL_2D42A5FD8, Traes_5DS_8471D9E4E, Traes_2BS_EEB8BBB6B, Traes_4DL_89BF93AB0, Traes_6DL_BDDF27A65, Traes_2BL_E797C2F07, Traes_5BL_91AB4844C, EPlTAEG00000006721, Traes_5DL_8F1A0BD03, Traes_3DL_B35EC6838, Traes_2BL_304F012E3, Traes_3DL_606B45C90, Traes_7BL_B2FF21D13, Traes_5BL_E6B333A2F, EPlTAEG00000004787, Traes_1AL_A785A010E, Traes_3AS_2726024FE, Traes_7AL_EB1BE4011, Traes_7AL_97489B1F2, Traes_6AS_22B81927D, EPlTAEG00000006958,
Traes_2BL_0616D000D, Traes_7BS_9F50787EF, Traes_3DL_6CC9B9403, Traes_2BL_71F3D7E0E, Traes_3AL_0CFD043FB, Traes_6BL_3D716E596, Traes_6BS_69C33B7B0, Traes_3AL_6309F0A8F, Traes_5AL_F794DA971, EPlTAEG00000000080, Traes_3B_FBF298A76, Traes_7BS_C80D337FD, EPlTAEG00000001179, Traes_3DL_7DF55D426, TRAES3BF010400400CFD_g, EPlTAEG00000005948, Traes_6BL_0E385CD32, EPlTAEG00000008735, EPlTAEG00000003642, Traes_6AL_856B15B49, Traes_6DS_F7439E268, Traes_4AS_1A68F2C29, Traes_5BL_7FB8945A4, EPlTAEG00000005369, Traes_5DL_A340831FD,
EPlTAEG00000004460, Traes_2AL_FEE95162A, EPlTAEG00000001888, Traes_1AL_425A3B832, Traes_7DS_02539EB3B, EPlTAEG00000001335, Traes_5BS_E1F362C0C, Traes_4AS_D21392CCB, Traes_2AS_C205A90BA, Traes_5BL_F498DF9CB1, Traes_2BS_243C10F1A, Traes_6DL_710F6519F, EPlTAEG00000001343, TRAES3BF090800030CFD_g, Traes_6AS_B2FF21D13, Traes_6DS_50E3FFB5B, Traes_7DL_D97CBECCD, Traes_1DS_4CD3B8153, EPlTAEG00000000849, Traes_5DL_2ECC95D78, Traes_3AL_593117EE0, Traes_3AL_C9E8581FC, Traes_2BL_6A38C0C23, Traes_7DL_7803A2E53, Traes_2DL_64E7BAD60,
Traes_6AS_738B1448E, Traes_7AL_A392958FC, EPlTAEG00000007708, Traes_3AL_DA4410E9F, Traes_4BL_BDD468C6F, Traes_2DL_DEE76926B, Traes_6DS_C7C1FFE0C, Traes_6AL_9B90880D5, Traes_1DS_867DF5FA9, Traes_1BS_452397C28, Traes_5BL_92159B5D4, TRAES3BF054200010CFD_g, EPlTAEG00000004438, TRAES3BF047300020CFD_g, Traes_5DL_9E4CFB3BC, Traes_5DL_608CA6E59, Traes_1AL_DCD29EF07, Traes_6DL_55B96A9DC, Traes_5DS_382F5FE0F, EPlTAEG00000004607, Traes_4BS_7C2D4C65C, Traes_5DL_85E1F9CE0, Traes_4BS_38B6135F8, TRAES3BF105600010CFD_g, TRAES3BF012600010CFD_RG,
Traes_1AS_22266C808, Traes_6AL_34DB986AA, Traes_2AS_94B4AEA5F, Traes_4AS_DF720DD3A, Traes_2BS_59B9718501, Traes_5BL_D1CD7BB6B, Traes_2AL_3571FB514, Traes_4DS_1B364D64C, Traes_2AS_EF55AF9DD, Traes_6AS_FF978F899, EPlTAEG00000010003, Traes_2BL_552B2D5A0, Traes_2AL_A09C304731, Traes_2DS_5FDC2F709, Traes_6DS_C59479AB5, TRAES3BF007300110CFD_g, Traes_3DS_78DA60ED4, Traes_7DL_384E3B098, EPlTAEG00000009199, Traes_7DL_F652F42F0, Traes_4DS_083223974, Traes_5BS_36BF82098, TRAES3BF061100150CFD_g, Traes_1AL_F9A263A041, Traes_3DL_428E425A7,
Traes_2DL_82737388E, Traes_4BS_7C2D4C65C1, Traes_3DL_9DC1B5230, Traes_5DS_DF8E59628, Traes_2DS_82A20BC4A, Traes_2BS_486CB3314, Traes_1AL_4737EEBB2, EPlTAEG00000009525, Traes_4AL_4D0EE1369, Traes_2DS_2C1C8D2AD, Traes_5AL_97CCD3702, Traes_2AS_A392958FC, EPlTAEG00000005936, Traes_5AL_7F8108C16, Traes_2BL_D52AD25E5, Traes_1DS_82E91A4D7, Traes_1BS_E1EADB03B1, EPlTAEG00000002700, TRAES3BF079400020CFD_g, Traes_7DL_8AE9DEFCD, EPlTAEG00000003535, Traes_6BL_ADC8482F9, Traes_4DL_6190A655A, Traes_7DL_D8D3AB010, Traes_5DL_6A730A96A,
Traes_3DL_E355EEE1C, TRAES3BF077500060CFD_g, Traes_6BL_C4853F943, Traes_2AS_12B9898A1, Traes_5AL_6B9D5CBCA, EPlTAEG00000007404, EPlTAEG00000006363, Traes_5DL_486030A9C, Traes_7BL_CFD592414, Traes_5DL_146510FC6, Traes_2BL_8C60DF19B, Traes_3AL_EEB8BBB6B, EPlTAEG00000001514, Traes_5DL_04753421E, Traes_2BL_CABC9CB52, Traes_3DL_E92CE748D, Traes_2BL_E6DDB4488, Traes_3DS_C73C3A20C, Traes_5AS_DE5CBB43B, Traes_2AL_2F198B97C, Traes_6AS_74A316EE0, Traes_5AL_A7326C4FD, Traes_4BS_D325D8F34, TRAES3BF082100150CFD_g, Traes_1DS_DBD5C802B,
Traes_6BL_D2DF38E7B, Traes_4AL_E7AC85506, Traes_5AL_C73AABB62, Traes_4AS_C2B77F64F, Traes_7DL_3990D738D, Traes_5BL_757687E8A, Traes_2DL_D452B6068, Traes_6DS_7197A7D59, EPlTAEG00000001865, TRAES3BF014700040CFD_g, TRAES3BF159700040CFD_g, Traes_4AL_5AA5EBC03, Traes_2BS_3379852DB, EPlTAEG00000008939, TRAES3BF136000090CFD_g, Traes_2DL_5870C8C90, Traes_4DS_56AEC2780, Traes_1BS_22E6BB03A, Traes_2AS_B2FF21D13, Traes_2AL_3808C9EC7, Traes_2DS_89505C191, Traes_5DL_5019941BF, Traes_3DS_0DC9E9845, Traes_6AL_F616C2473, Traes_1AL_492E5A536,
Traes_7DS_CD74BADAF, Traes_5AL_263A7209C, Traes_6AS_0520AAF4F, Traes_2AS_E2A0A6F1B, EPlTAEG00000001558, Traes_1AL_A456409C8, Traes_2DL_B6A16F7C6, Traes_6DL_30763DBDB, Traes_5AL_41203795B, Traes_5DL_ACFBF1F42, Traes_6BL_63A85AF9F, Traes_4AS_6114DB4B51, Traes_7AS_8F857B63B, Traes_6DL_C703D2700, Traes_2AS_0287FED2F, Traes_2AL_1B96BCBCA, Traes_3AL_00FFBA253, Traes_6BS_FD3CC66CC, Traes_2DL_4FD242B37, Traes_7BS_32C3BE6F7, Traes_5DL_3C18BA8E0, Traes_6AS_1A54BB177, Traes_7DL_12C8D338E, Traes_4AL_6A4A1D3B0, Traes_1DS_497D5C077,
Traes_1AL_F17051B69, Traes_1BL_C81B12EC9, Traes_7AL_480083BC2, Traes_5DL_3745180BF, Traes_6DL_3DDEE9706, Traes_7AL_0FB67374A, Traes_6DL_22C536081, Traes_4BL_D47A234C9, Traes_6DS_62576C3CB, Traes_2AL_2D31C0347, Traes_2BL_7F9F8D481, Traes_4BL_99935F090, Traes_1AL_9FF8D3F8A, Traes_4BL_CFD804098, Traes_7BL_04753421E, Traes_2BL_9E2DF50CB, Traes_1BS_147D02A00, Traes_1AS_E150D7FFF, Traes_5AL_EEB8BBB6B, Traes_5DL_689B9D4FA, Traes_1AS_762143EB0, Traes_3DS_E1A0FCAD8, TRAES3BF096900020CFD_TG, EPlTAEG00000004184, TRAES3BF018200020CFD_g,
Traes_4AL_1BFBF9BAB, Traes_4BL_5664064B6, EPlTAEG00000004185, Traes_4DS_DDB81A1EF, TRAES3BF116700010CFD_NCG, Traes_7AS_88C3673B0, Traes_4AL_F5534777D, Traes_3DS_32BD0BDC1, EPlTAEG00000010102, Traes_7DL_5D9E515FF, Traes_6DS_7A1EB4B66, Traes_2DS_8A873A037, Traes_2BS_A2A09047F, TRAES3BF032900020CFD_g, Traes_3DS_AA06676EA, Traes_7BL_A4E6620A6, EPlTAEG00000009036, TRAES3BF132500010CFD_g, Traes_4AL_F24A42899, Traes_7BS_15AB52448, Traes_3AL_AB86FAB3F, Traes_5BS_D9EB27D7C, Traes_7DL_53DB0C6B3, Traes_4BL_F18062490, Traes_7BS_1A6D16C6B,
TRAES3BF060500290CFD_g, TRAES3BF160900010CFD_g, EPlTAEG00000004344, Traes_5AL_7C57D0087, EPlTAEG00000008423, Traes_6DL_80E8856CA, Traes_5DS_8B5C7905E, Traes_5BL_F498DF9CB, Traes_6AS_639490C0B1, Traes_5AL_CC7B91AF8, EPlTAEG00000010122, Traes_7DS_BCC35B081, Traes_4AL_3EAB9CEC7, Traes_1BL_A392958FC, Traes_2BL_CBA62D32F, Traes_7BS_6AF5B9CC8, Traes_4BS_CFCDD88C0, Traes_5BL_EB89B8DB4, Traes_5AL_D7D6454BD, Traes_6AL_A0A31AA9F, Traes_3DS_162123F0C, Traes_7DL_6A664E1EB, Traes_2AL_846F3B83D, Traes_2BL_53D505B88, TRAES3BF045500170CFD_g,
Traes_7BS_412AFCD8B, Traes_2BS_7A9FD08C2, Traes_2DL_7AE785AE1, EPlTAEG00000003903, Traes_7DL_6C9716F23, Traes_2BL_498511FC1, Traes_3AS_126A04315, Traes_3AS_ABF6FCBC8, TRAES3BF091600140CFD_g, EPlTAEG00000004422, Traes_5AS_0D5B4311A, Traes_2BL_6E0B90C7E, Traes_2DS_4AABBA9E6, Traes_2BS_4FCF9C146, Traes_1DS_BC3CE7A45, Traes_2AL_EEB8BBB6B, Traes_4BS_4F5887DDB, EPlTAEG00000005742, Traes_1DS_B2FF21D13, Traes_1AS_55C3069F7, Traes_1BS_AAFD1FFD01, Traes_2DL_69935C765, EPlTAEG00000007992, TRAES3BF098400030CFD_g, Traes_1BL_1AC47C44C,
Traes_6BS_C3F03F6F8, Traes_6DL_B9B6873F5, Traes_7AS_C92ECEBAC, TRAES3BF097400040CFD_g, EPlTAEG00000000350, Traes_3DS_639490C0B, Traes_4AS_D24EFE35B, Traes_6DL_1227E9FA1, Traes_7DL_B5FDD65FF, Traes_6DS_4EAAEFBB0, EPlTAEG00000007246, Traes_6AL_4E2E63A61, Traes_1AL_60AFF4D47, Traes_1AS_12AA5C3BA, Traes_4BL_F98239B7E, EPlTAEG00000006615, Traes_4AL_E0E95F4B1, Traes_4BL_E3F18AE5F, TRAES3BF010400350CFD_g, Traes_5AS_726B6F7D2, Traes_7BL_EEB8BBB6B, EPlTAEG00000008629, Traes_5DL_E1134AE11, Traes_2AS_E163E8981, Traes_5DS_BE3364D29,
TRAES3BF025000020CFD_TG, Traes_2AL_E2D555429, TRAES3BF007300330CFD_g, Traes_3DL_463803781, Traes_3AS_4206C80D7, Traes_7DL_1C918E362, EPlTAEG00000001229, Traes_2DL_DE55D9467, Traes_5DS_B561CDC40, Traes_6BL_AE7035275, EPlTAEG00000006836, Traes_5DS_5A72A7F18, Traes_3B_187E0934C, EPlTAEG00000002932, Traes_2DS_67E848060, Traes_4AS_13CE9F8B7, Traes_6DS_DD7B2465A, EPlTAEG00000002095, Traes_7DL_7CB3A1900, Traes_5BL_3CD624CE9, Traes_2AL_A392958FC, Traes_4AL_4F7F43B34, Traes_5DL_848A500F0, TRAES3BF005400010CFD_g, Traes_2BS_009718F07,
Traes_4AL_A392958FC, Traes_3DL_421F6D2AB, EPlTAEG00000004427, Traes_2BS_47F73A59C, Traes_7AL_A392958FC1, Traes_7AL_022BCD953, Traes_5BS_5B2E99702, Traes_7BL_AB7E64312, Traes_7DL_281C74D0E, Traes_2AS_EFEA3081A, Traes_7AL_B3856EBB0, EPlTAEG00000005609, Traes_4BS_F98239B7E, Traes_5BL_5CA61EE26, TRAES3BF086800010CFD_g, Traes_7BS_6BBC62037, Traes_2BS_8800ED4EE, TRAES3BF076800060CFD_g, EPlTAEG00000009056, Traes_5AL_99116D900, Traes_4DL_FB86211A2, Traes_7AS_80FBCDA27, EPlTAEG00000005318, Traes_1AS_B3D590259, EPlTAEG00000003742,
EPlTAEG00000003674, Traes_5AL_5CC3E90EE, Traes_4BS_A392958FC, Traes_3DS_023DF330F, Traes_5DL_8C9EDF635, Traes_2BL_409C2FDC7, Traes_5DL_7AA7E1A49, Traes_5BL_D5FFA0E4D, EPlTAEG00000002498, Traes_4DS_A392958FC, TRAES3BF270500100CFD_g, EPlTAEG00000006936, Traes_3AS_F5534777D, Traes_3AL_5E1001317, EPlTAEG00000007891, Traes_3AS_6AE2DC9C2, Traes_2BL_0AB12C0A8, Traes_5AL_FF3A75843, EPlTAEG00000008200, Traes_1AL_57BA155EC, Traes_1DL_81950C4C9, Traes_6BL_293A277A7, EPlTAEG00000008064, TRAES3BF002300090CFD_g, EPlTAEG00000007237,
TRAES3BF115600180CFD_g, EPlTAEG00000008084, Traes_4DS_F5534777D, TRAES3BF111100010CFD_TG, Traes_1DL_5C4C23E59, Traes_4AL_9C45E44E9, Traes_1AL_600F03696, EPlTAEG00000001210, Traes_1AS_ECBA655E1, Traes_7AS_889EA70E1, Traes_7AL_90E365545, Traes_3DL_4E6EA6F5B, EPlTAEG00000000850, Traes_6BS_7ED09436A, EPlTAEG00000004454, Traes_2BS_3379852DB1, EPlTAEG00000002949, Traes_3AS_B8FF9781D, Traes_7DL_04127E6DC, EPlTAEG00000002864, Traes_7BL_9EBB5AF97, TRAES3BF074300100CFD_g, Traes_2DL_0F6CA6B24, Traes_3AS_2CD6A2085, Traes_7BS_F5534777D,
EPlTAEG00000004968, Traes_7DL_67C4287B2, Traes_2DS_2D3543D19, Traes_6AL_2C6471F13, TRAES3BF029700050CFD_g, TRAES3BF007300070CFD_g, Traes_5AS_B51219CCE, Traes_4DS_409CDCAEB, Traes_7DS_B6B035BE8, Traes_7AL_0E9D7C1C8, Traes_5BL_CF34FCA90, Traes_5DL_9336A786E, Traes_6BS_E1BD7C8E9, Traes_2BL_B281AA303, Traes_6DL_0FE2EF8A9, Traes_1DL_163D00647, EPlTAEG00000007979, Traes_7AL_F5534777D, Traes_2BL_AD6541C1C, Traes_3AL_86597A6D1, Traes_2BL_3795D5101, EPlTAEG00000003609, Traes_4AL_A7E5F01FE, EPlTAEG00000000822, Traes_7AL_65B50E839,
Traes_5BL_AEFD946B2, Traes_2DL_5DB97AA60, EPlTAEG00000008954, Traes_6DS_F9086B286, Traes_4DS_D18C9802A, Traes_6AS_E32CC8CB8, Traes_4AS_EC1C28BCA1, Traes_5DL_251556B19, Traes_5BL_B74099B0B, Traes_1BL_AF9E1AF2F, Traes_5BS_0689D61CC, EPlTAEG00000010083, Traes_4BS_447A453DE, Traes_4DL_319350499, TRAES3BF052300020CFD_g, Traes_5BL_50907866A, EPlTAEG00000002243, Traes_7DS_2439DB51F, Traes_4DS_F7564F169, Traes_5BS_4BDF479A6, Traes_5DL_A4AF1D046, Traes_4AS_7358460C6, Traes_5BL_92C69AECC, Traes_2AL_735F7F6411, Traes_1AS_4499E3652,
Traes_5DL_D897DFC04, EPlTAEG00000000990, Traes_5DL_C07162B01, Traes_4AS_63D074127, Traes_5BL_DB6E9FDB9, Traes_7BL_2C564E996, TRAES3BF066700010CFD_TG, Traes_2BL_837C07951, Traes_5DL_E869F3B111, Traes_2BL_26EEE5400, Traes_7DS_BA6561276, Traes_7DL_85376794B, Traes_6DL_0DC4EC158, EPlTAEG00000009107, Traes_1AL_A48A8840C, Traes_5DL_1E264D6B4, Traes_1AL_1ECDEB9A6, TRAES3BF058900070CFD_g, Traes_1DL_04753421E, Traes_3DS_43CE80588, Traes_7AS_A392958FC, Traes_4AL_1983DA267, TRAES3BF019300220CFD_g, EPlTAEG00000009088, EPlTAEG00000008043,
TRAES3BF101400080CFD_g, TRAES3BF046900020CFD_g, Traes_1BS_A392958FC, Traes_3AL_6E3452A2F, EPlTAEG00000006933, Traes_5DL_89CF8AFCE, EPlTAEG00000003475, Traes_4DL_96DE6B661, Traes_3DL_6F372866A, TRAES3BF070900190CFD_g, Traes_5BL_2C800854E, Traes_2DS_1783BD388, EPlTAEG00000001186, Traes_1AL_D3394E236, Traes_6AL_DE05BBB20, Traes_2AS_E9A191C22, Traes_4DS_3E68DA4012, Traes_6BS_8E2A127CE, Traes_4DL_6F717C706, Traes_3AL_DD9B5848E, Traes_6BS_C69E65B9E, Traes_3AL_A00FDFF91, Traes_1DL_5A31A68D3, TRAES3BF052700170CFD_g, Traes_2DL_213E56BB0,
Traes_4AL_C73F0C2A5, Traes_1BL_722C8BEE9, Traes_7AL_6405AB56F, Traes_2BL_3C513E536, Traes_4BS_F65ED7D1B, Traes_5AL_B6E0F6255, Traes_6DL_2C24B8C9E, Traes_2AL_CEBFD1294, TRAES3BF039900020CFD_g, Traes_5DL_949FB750C, EPlTAEG00000008235, Traes_3B_5B523DBB3, Traes_1AL_1BE18D681, Traes_4AS_B44FA7BE2, Traes_2BL_D48F5DDE61, EPlTAEG00000000946, EPlTAEG00000002336, Traes_7BL_772B2DB6F, Traes_3AS_FF831326D, Traes_7AL_8100743E6, Traes_7AL_DD8BF58F7, Traes_1DS_E1CADA6C0, Traes_2DS_7F043C04B, Traes_7AL_C727B92D1, Traes_6BL_8230A57B1,
Traes_6DS_BA41961BE, Traes_6BS_E58F05F1C, Traes_6DL_0BDEC2CC71, Traes_1AL_1F3DFA098, Traes_7DL_D4B6FF473, Traes_3B_D96E634B6, Traes_3DS_9B89BAD5A, Traes_1DS_BC52BD286, Traes_5AL_5B357EA90, Traes_4AS_A392958FC, Traes_5DS_29E67A946, Traes_4AL_BD68A9279, Traes_5BL_3EDC2B2CE, Traes_4BL_BF6E8B5D6, Traes_3B_2857E5C6E, EPlTAEG00000001086, Traes_7DL_4409EDF06, Traes_6AS_5AEE83D56, Traes_6BS_4F30ADFDD, Traes_4AL_0129C8810, Traes_2AS_AFE52A9F8, Traes_6AL_0E1215DA7, EPlTAEG00000007957, Traes_1BL_FE0CB2593, Traes_4AS_EC1C28BCA,
Traes_7DS_F2A50E14F, Traes_2AL_72BD39EA6, EPlTAEG00000004570, Traes_7DS_F9E93B402, Traes_7AS_4E944F697, Traes_6DL_55F8CEF8C, Traes_7BL_5864E591A, Traes_2DS_9D722F3D8, Traes_1BS_6AF2F5E2F1, EPlTAEG00000004061, Traes_5DL_52608F1E3, Traes_7DL_5812FED4E, TRAES3BF068700090CFD_g, Traes_6BS_25E162197, Traes_3AS_A392958FC, Traes_7DS_DD665CBFB, TRAES3BF274800010CFD_TG, Traes_4BL_00029A6DB, Traes_6DL_169CFED8F, Traes_1BL_DAACABE3E, TRAES3BF014700010CFD_TG, Traes_5AS_51CC40F2B, Traes_4DS_BD48EEAD8, EPlTAEG00000002666, TRAES3BF013000100CFD_g,
Traes_5DL_34500E36F, Traes_7BL_C148E1B42, EPlTAEG00000003966, EPlTAEG00000010049, Traes_5DL_275659D7D, Traes_6DL_E8B30F862, Traes_1DS_1DFE63866, Traes_5DS_B288EE729, EPlTAEG00000000764, Traes_2AL_BBABC5C54, Traes_7BL_F47D78862, Traes_2DL_E22045951, Traes_2AS_092CB4863, Traes_5AL_9AA8A9036, Traes_4DS_DD3831DB9, Traes_6AS_FAC8A0FF2, Traes_6AL_AA27B1F8E, Traes_1AL_B1A27D433, Traes_6AS_C68A3B83A, Traes_5BL_4497A137C, EPlTAEG00000002271, Traes_2BL_363CA4ED8, Traes_1BL_05E9F7055, Traes_6AL_F0C0FCBCE, Traes_3DL_FEE854899,
Traes_6DS_04753421E, TRAES3BF071300030CFD_g, Traes_7BL_71C8C7820, EPlTAEG00000002209, Traes_2AS_E6FF6A652, Traes_5DL_9824E97A8, Traes_1DL_DD4202DF0, Traes_1AL_F5534777D, EPlTAEG00000008567, Traes_2AS_FE9AC4EDD, Traes_7AS_C6174EDE0, Traes_7DS_A82A617C3, Traes_7AS_A6C4F79C3, EPlTAEG00000001632, Traes_2DS_4D1345578, Traes_7AS_B16A72F4C, Traes_7BL_838CBE6E9, Traes_4DL_01E02A089, Traes_1AS_50C4D8EC8, Traes_5DS_976CBF9EB, TRAES3BF099900040CFD_g, Traes_2AS_21DD59F60, Traes_4DS_33949F884, Traes_6DS_8436285E5, Traes_6BS_2A2EEFC8C,
Traes_3AL_6771AB197, Traes_7BS_EAE35F80E, Traes_2DL_00618F315, Traes_2AL_F5534777D, EPlTAEG00000002182, Traes_2BS_6F640D7E9, Traes_4DL_C63568081, Traes_5BL_EFB66F839, Traes_5BL_557B102C4, Traes_7AL_F07513A02, TRAES3BF114600110CFD_g, EPlTAEG00000005658, Traes_6DL_77EB5C797, Traes_1BL_B410D05BB, Traes_5DL_84C49FB59, Traes_1BL_FCC5BBD94, Traes_2AL_2C0155C8F, Traes_7DL_DD6857709, Traes_2DS_F24B59683, EPlTAEG00000002638, Traes_5AL_EAEA6AFDB, TRAES3BF092000100CFD_g, Traes_5DL_AD4A6B33E, Traes_1DS_997467221, Traes_6AL_27E51A742,
Traes_2BL_CD00A0D24, Traes_5AL_07E5A1415, Traes_5BL_AF6079454, Traes_1BS_406EE2272, Traes_5BL_D486E2E6A, EPlTAEG00000003111, Traes_2BL_0A59B85F1, Traes_7BL_3DD2ED8CC, Traes_1BS_EEB8BBB6B, Traes_2DS_527E8C110, Traes_4AS_85759B908, Traes_1DS_5B9DD8319, Traes_7AL_348B82B18, Traes_6DS_87E976BFC, Traes_2DL_C1DE1FE24, Traes_2BL_AD6541C1C1, Traes_5BL_7D8CED1FF, Traes_2BL_18FA7945F, EPlTAEG00000006736, EPlTAEG00000001894, Traes_1DS_6D083CB4A, Traes_6AS_4CD99BEFB, EPlTAEG00000008945, Traes_1AS_D3FD7FDDE, Traes_6AL_E1A4B9363,
Traes_4DS_FDEC02CD2, Traes_1AS_EEB8BBB6B, Traes_2BL_F3C5FC9B0, Traes_6BL_3F2CF144C, EPlTAEG00000010021, TRAES3BF076900060CFD_g, Traes_6BL_20E124ABB, Traes_4BL_5A612DD1B, EPlTAEG00000000919, Traes_5BS_DCBFBFD16, EPlTAEG00000002358, TRAES3BF010400050CFD_g, Traes_3DL_584B8704F, Traes_1BL_7CA45B1AD, Traes_4DS_909F2D57C, Traes_6BL_F5534777D, Traes_7AS_F46D04B08, EPlTAEG00000001568, Traes_7BS_11D9F6349, EPlTAEG00000003357, Traes_4BS_FF789DFE2, EPlTAEG00000009554, Traes_1AS_F5534777D, Traes_7AS_32FDD19C8, Traes_3AL_DCFA76D6D,
TRAES3BF078500050CFD_g, EPlTAEG00000004992, EPlTAEG00000009646, Traes_2DL_C45EED967, EPlTAEG00000007468, TRAES3BF191500010CFD_g, Traes_4AL_205E88570, Traes_2AL_F90F36ABD, TRAES3BF039300020CFD_g, EPlTAEG00000000493, Traes_6BS_28A005B3F, Traes_1BL_17FB1541B, EPlTAEG00000007634, Traes_7BL_591C11F16, Traes_5BL_879BE91E41, Traes_7DL_FE0ECD387, Traes_4DS_D9E2E0DFC, Traes_2BS_D219FE74E, Traes_4BS_7B08FC91D, Traes_5DL_57DFC2AA7, Traes_7DL_152C15E3A, Traes_4AS_894CED0DA, Traes_2BL_7B6AD7685, Traes_7DS_86586E87F, TRAES3BF012600020CFD_RG,
Traes_7AL_EF4F0C73A, Traes_2DS_A392958FC, EPlTAEG00000005814, Traes_5BS_FE527E3E9, EPlTAEG00000004687, Traes_4DS_3E68DA401, Traes_3AS_3457882111, Traes_4BL_45CA283A7, Traes_1DS_74A85D861, TRAES3BF265800050CFD_g, EPlTAEG00000005714, Traes_3AL_38C17601A, Traes_4BS_1CDD34919, Traes_7AL_084DA3BA8, EPlTAEG00000002520, Traes_4DL_93ED29C3E, TRAES3BF007600010CFD_TG, EPlTAEG00000008504, Traes_3DL_86C634EF2, Traes_4BS_F5534777D1, Traes_6AL_B47DA40B61, Traes_7BL_EA59998D1, EPlTAEG00000009035, Traes_2BL_2C28188FF, Traes_6BS_71A589F79,
Traes_1AL_B8FB4A274, TRAES3BF089600050CFD_g, Traes_1BL_61300EA7B, Traes_4BL_B46218E21, Traes_4AL_D0A843665, Traes_7DL_424837D17, TRAES3BF039300010CFD_g, Traes_2AS_37D2F45AF, Traes_1DL_458292839, Traes_7DS_62481546C, Traes_2AS_B2636F753, Traes_5AS_5635A7123, TRAES3BF040300030CFD_g, Traes_1DL_46F79B64C, EPlTAEG00000005513, Traes_5DL_8C1220969, Traes_3AS_430183893, Traes_7BL_A2036F607, EPlTAEG00000000378, Traes_5BL_DE3C41FD5, Traes_2DL_038EB5BDF, Traes_6DL_3BCB83718, Traes_2AL_83158430E, Traes_6DS_2F92B7BA8, Traes_4BS_5EC01BC81,
TRAES3BF050800040CFD_g, Traes_7DL_ABEFA6DE2, Traes_7AL_ADB7BCC89, Traes_6BL_AE70352751, Traes_2AS_1AB8E365C, TRAES3BF279000280CFD_g, Traes_2AS_49ABEDF12, Traes_7DS_51E4B75F7, Traes_6AS_D8D9A48B8, Traes_4AL_447AF4001, TRAES3BF091200100CFD_g, EPlTAEG00000000692, Traes_7DL_504E5A75E, Traes_6AS_A392958FC, Traes_3DL_DF48B3591, Traes_4AS_8D6311711, Traes_7AS_F42F7C775, Traes_1BS_7459A0D4C, Traes_2DL_5B1AB0DE9, Traes_7DS_EEB7F909A, Traes_4BL_8C0AF2A56, Traes_3B_1CD774560, EPlTAEG00000005552, Traes_5AS_F5534777D1, Traes_7BL_F4A19E128,
Traes_1AL_772113B31, Traes_3DL_0A453FC4D, Traes_2AL_8AE9AC2A9, Traes_4AL_53A44620C, Traes_6AS_79F1082E8, EPlTAEG00000010104, Traes_4DL_78052B65C, Traes_4BS_F35FFC9CD, Traes_5AL_ACB202E80, Traes_2AS_BAFF25B18, Traes_5BL_8B6FE75D7, Traes_4BS_432F58157, Traes_1AS_1B1587F7D, Traes_4DS_27CCFA657, Traes_6BL_2B67C5E30, Traes_4BS_CF5BA0988, Traes_4AL_48A716ECE, Traes_5BL_206958BA81, Traes_6AL_B5378EFF4, Traes_4DL_3E4AD3406, Traes_7BL_2E6C4A058, Traes_1AL_492F1A81C, Traes_5BL_1126D831F, Traes_6DS_1854119F9, Traes_7AS_3252B0497
